Riboflavin biosynthesis in Pontibacillus litoralis JSM 072002

Class: Cofactor biosynthesis. Proteins placed by automatic annotation (unreviewed entries).

Sub-pathway: 2-hydroxy-3-oxobutyl phosphate from D-ribulose 5-phosphate
Step 1 of 1: 3,4-dihydroxy-2-butanone-4-phosphate synthase (EC 4.1.99.12); GTP cyclohydrolase II (EC 3.5.4.25). Genes: ribBA (N784_16130, A0A0A5G7U6)
  D-ribulose 5-phosphate = (2S)-2-hydroxy-3-oxobutyl phosphate + formate + H(+) [RHEA:18457]
  GTP + 4 H2O = 2,5-diamino-6-hydroxy-4-(5-phosphoribosylamino)-pyrimidine + formate + 2 phosphate + 3 H(+) [RHEA:23704]

Sub-pathway: 5-amino-6-(D-ribitylamino)uracil from GTP
Step 2 of 4: diaminohydroxyphosphoribosylaminopyrimidine deaminase (EC 3.5.4.26); 5-amino-6-(5-phosphoribosylamino)uracil reductase (EC 1.1.1.193). Genes: N784_16140 (A0A0A5HU52)
  2,5-diamino-6-hydroxy-4-(5-phosphoribosylamino)-pyrimidine + H2O + H(+) = 5-amino-6-(5-phospho-D-ribosylamino)uracil + NH4(+) [RHEA:21868]
  5-amino-6-(5-phospho-D-ribitylamino)uracil + NADP(+) = 5-amino-6-(5-phospho-D-ribosylamino)uracil + NADPH + H(+) [RHEA:17845]

Sub-pathway: riboflavin from 2-hydroxy-3-oxobutyl phosphate and 5-amino-6-(D-ribitylamino)uracil
Step 1 of 2: 6,7-dimethyl-8-ribityllumazine synthase (EC 2.5.1.78). Genes: ribH (N784_16125, A0A0A5G552)
  (2S)-2-hydroxy-3-oxobutyl phosphate + 5-amino-6-(D-ribitylamino)uracil = 6,7-dimethyl-8-(1-D-ribityl)lumazine + phosphate + 2 H2O + H(+) [RHEA:26152]
